Organism: Gelidibacter maritimus. Proteins placed by automatic annotation (unreviewed entries).

Sub-pathway: N(2)-acetyl-L-ornithine from L-glutamate
Step 2 of 4: acetylglutamate kinase (EC 2.7.2.8). Genes: argB (H3Z82_14120, A0A7W2R4G2)
  N-acetyl-L-glutamate + ATP = N-acetyl-L-glutamyl 5-phosphate + ADP [RHEA:14629]
Step 3 of 4: N-acetyl-gamma-glutamyl-phosphate reductase (EC 1.2.1.38). Genes: argC (H3Z82_14140, A0A7W2M710)
  N-acetyl-L-glutamate 5-semialdehyde + phosphate + NADP(+) = N-acetyl-L-glutamyl 5-phosphate + NADPH + H(+) [RHEA:21588]

Sub-pathway: carbamoyl phosphate from bicarbonate
Step 1 of 1: carbamoyl-phosphate synthase (glutamine-hydrolyzing) (EC 6.3.5.5). Genes: carA (H3Z82_13515, A0A7W2R4I9)
  hydrogencarbonate + L-glutamine + 2 ATP + H2O = carbamoyl phosphate + L-glutamate + 2 ADP + phosphate + 2 H(+) [RHEA:18633]
  L-glutamine + H2O = L-glutamate + NH4(+) [RHEA:15889]

Sub-pathway: L-arginine from L-ornithine and carbamoyl phosphate
Step 3 of 3: argininosuccinate lyase (EC 4.3.2.1). Genes: argH (H3Z82_14110, A0A7W2M6Z3)
  2-(N(omega)-L-arginino)succinate = fumarate + L-arginine [RHEA:24020]

Not placed at a step:
Member: N-succinylornithine carbamoyltransferase (EC 2.1.3.11). Genes: argF' (H3Z82_14125, A0A7W2R4I0)
  N(2)-succinyl-L-ornithine + carbamoyl phosphate = N(2)-succinyl-L-citrulline + phosphate + H(+) [RHEA:25884]
Other members. Genes: H3Z82_14145 (A0A7W2M6Z7)

Pathway: L-arginine biosynthesis (amino-acid biosynthesis) in Gelidibacter maritimus.
